Organism: Kosakonia quasisacchari. Proteins placed by automatic annotation (unreviewed entries).

Sub-pathway: L-homoserine from L-aspartate
Step 1 of 3: aspartate kinase (EC 2.7.2.4). Genes: lysC (E0L21_15755, A0A4R0H717), lysC (E0L21_03945, A0A4R0HT96)
  L-aspartate + ATP = 4-phospho-L-aspartate + ADP [RHEA:23776]
Step 1 of 3: aspartate kinase (EC 2.7.2.4); homoserine dehydrogenase (EC 1.1.1.3). Genes: E0L21_20835 (A0A4R0GS70), thrA (E0L21_07590, A0A4V2M0S6)
  L-aspartate + ATP = 4-phospho-L-aspartate + ADP [RHEA:23776]
  L-homoserine + NAD(+) = L-aspartate 4-semialdehyde + NADH + H(+) [RHEA:15757]
  L-homoserine + NADP(+) = L-aspartate 4-semialdehyde + NADPH + H(+) [RHEA:15761]
Step 2 of 3: aspartate-semialdehyde dehydrogenase (EC 1.2.1.11). Genes: asd (E0L21_17995, A0A4R0GU21)
  L-aspartate 4-semialdehyde + phosphate + NADP(+) = 4-phospho-L-aspartate + NADPH + H(+) [RHEA:24284]

Sub-pathway: L-methionine from L-homocysteine (MetE route)
Step 1 of 1: 5-methyltetrahydropteroyltriglutamate--homocysteine S-methyltransferase (EC 2.1.1.14). Genes: metE (E0L21_20065, A0A4R0GSS9)
  5-methyltetrahydropteroyltri-L-glutamate + L-homocysteine = tetrahydropteroyltri-L-glutamate + L-methionine [RHEA:21196]

Sub-pathway: L-methionine from L-homocysteine (MetH route)
Step 1 of 1: methionine synthase (EC 2.1.1.13). Genes: metH (E0L21_03880, A0A4R0HQ29)
  (6S)-5-methyl-5,6,7,8-tetrahydrofolate + L-homocysteine = (6S)-5,6,7,8-tetrahydrofolate + L-methionine [RHEA:11172]

Sub-pathway: O-succinyl-L-homoserine from L-homoserine
Step 1 of 1: homoserine O-succinyltransferase (EC 2.3.1.46). Genes: metAS (E0L21_03850, A0A4R0HS94)
  L-homoserine + succinyl-CoA = O-succinyl-L-homoserine + CoA [RHEA:22008]

Pathway: L-methionine biosynthesis via de novo pathway (amino-acid biosynthesis) in Kosakonia quasisacchari.
